Organism: Hanseniaspora opuntiae. Proteins placed by automatic annotation (unreviewed entries).

Member: thymidylate synthase (EC 2.1.1.45). Genes: AWRI3578_g4030 (A0A1E5R2X1)
  dUMP + (6R)-5,10-methylene-5,6,7,8-tetrahydrofolate = 7,8-dihydrofolate + dTMP [RHEA:12104]

Pathway: dTTP biosynthesis (pyrimidine metabolism) in Hanseniaspora opuntiae.
